A KEGG organism pathway
Organism: Sphingomonas aliaeris (Prokaryotes > Bacteria > Alphaproteobacteria > Sphingomonas)
The steps and any description are KEGG's general ones. This genome's genes are matched to them by orthology.

Reaction sequence 1:
(1) Phosphoenolpyruvate + CO2 => Oxaloacetate. Orthophosphate + Oxaloacetate <=> H2O + Phosphoenolpyruvate + CO2 (R00345, EC 4.1.1.31). Catalysed by phosphoenolpyruvate carboxylase: ppc (H5J25_18120).
(2) Oxaloacetate => (S)-Malate. (S)-Malate + NAD+ <=> Oxaloacetate + NADH + H+ (R00342, EC 1.1.1.37). Catalysed by malate dehydrogenase: mdh (H5J25_03655).

Reaction sequence 2:
(1) (S)-Malate <=> Pyruvate + CO2. (S)-Malate + NADP+ <=> Pyruvate + CO2 + NADPH + H+ (R00216, EC 1.1.1.40). Catalysed by malate dehydrogenase (oxaloacetate-decarboxylating)(NADP+): H5J25_01315.
(2) Pyruvate => Phosphoenolpyruvate. ATP + Pyruvate + Orthophosphate <=> AMP + Phosphoenolpyruvate + Diphosphate (R00206, EC 2.7.9.1). Catalysed by pyruvate, orthophosphate dikinase: H5J25_05445.

Reaction sequence 3 (genes listed for only part of it):
(1) CO2 + D-Ribulose 1,5-bisphosphate => 3-Phospho-D-glycerate. Reaction R00024. No gene is listed for this step.
(2) 3-Phospho-D-glycerate => 3-Phospho-D-glyceroyl phosphate. ATP + 3-Phospho-D-glycerate <=> ADP + 3-Phospho-D-glyceroyl phosphate (R01512, EC 2.7.2.3). Catalysed by phosphoglycerate kinase: H5J25_11670.
(3) 3-Phospho-D-glyceroyl phosphate => D-Glyceraldehyde 3-phosphate. D-Glyceraldehyde 3-phosphate + Orthophosphate + NAD+ <=> 3-Phospho-D-glyceroyl phosphate + NADH + H+ (R01061, EC 1.2.1.12). Catalysed by glyceraldehyde 3-phosphate dehydrogenase (phosphorylating): gap (H5J25_11680).
(4) D-Glyceraldehyde 3-phosphate <=> Glycerone phosphate (R01015, EC 5.3.1.1). Catalysed by triosephosphate isomerase (TIM): H5J25_07825.
(5) D-Glyceraldehyde 3-phosphate + Glycerone phosphate => D-Fructose 1,6-bisphosphate. D-Fructose 1,6-bisphosphate <=> Glycerone phosphate + D-Glyceraldehyde 3-phosphate (R01068, EC 4.1.2.13). Catalysed by fructose-bisphosphate aldolase, class I: H5J25_11660.
(6) D-Fructose 1,6-bisphosphate => D-Fructose 6-phosphate. D-Fructose 1,6-bisphosphate + H2O <=> D-Fructose 6-phosphate + Orthophosphate (R00762, EC 3.1.3.11). Catalysed by fructose-1,6-bisphosphatase II / sedoheptulose-1,7-bisphosphatase: glpX (H5J25_13000).
(7) D-Fructose 6-phosphate + D-Glyceraldehyde 3-phosphate <=> D-Erythrose 4-phosphate + D-Xylulose 5-phosphate (R01067, EC 2.2.1.1). Catalysed by transketolase: H5J25_00300, H5J25_00305, tkt (H5J25_14115).
(8) D-Erythrose 4-phosphate + Glycerone phosphate => Sedoheptulose 1,7-bisphosphate. Sedoheptulose 1,7-bisphosphate <=> Glycerone phosphate + D-Erythrose 4-phosphate (R01829, EC 4.1.2.13). Catalysed by fructose-bisphosphate aldolase, class I: H5J25_11660.
(9) From the product of step 7: D-Erythrose 4-phosphate + D-Fructose 6-phosphate => Sedoheptulose 7-phosphate + D-Glyceraldehyde 3-phosphate. Sedoheptulose 7-phosphate + D-Glyceraldehyde 3-phosphate <=> D-Erythrose 4-phosphate + D-Fructose 6-phosphate (R08575, EC 2.2.1.2). Catalysed by transaldolase: tal (H5J25_14110).
(10) From the product of step 8: Sedoheptulose 1,7-bisphosphate => Sedoheptulose 7-phosphate. Sedoheptulose 1,7-bisphosphate + H2O <=> Sedoheptulose 7-phosphate + Orthophosphate (R01845, EC 3.1.3.11, 3.1.3.37). Catalysed by fructose-1,6-bisphosphatase II / sedoheptulose-1,7-bisphosphatase: glpX.
(11) Sedoheptulose 7-phosphate + D-Glyceraldehyde 3-phosphate <=> D-Ribose 5-phosphate + D-Xylulose 5-phosphate (R01641, EC 2.2.1.1). Catalysed by transketolase: H5J25_00300, H5J25_00305, tkt.
(12) D-Ribose 5-phosphate <=> D-Ribulose 5-phosphate (R01056, EC 5.3.1.6). Catalysed by ribose 5-phosphate isomerase A: rpiA (H5J25_14120); ribose 5-phosphate isomerase B: rpiB (H5J25_18150).
(13) From the product of step 11: D-Xylulose 5-phosphate => D-Ribulose 5-phosphate. D-Ribulose 5-phosphate <=> D-Xylulose 5-phosphate (R01529, EC 5.1.3.1). Catalysed by ribulose-phosphate 3-epimerase: H5J25_17960.
(14) D-Ribulose 5-phosphate => D-Ribulose 1,5-bisphosphate. Reaction R01523. No gene is listed for this step.

Further reactions:
Oxaloacetate => Phosphoenolpyruvate. ATP + Oxaloacetate <=> ADP + Phosphoenolpyruvate + CO2 (R00341, EC 4.1.1.49). Catalysed by phosphoenolpyruvate carboxykinase (ATP): H5J25_09445.

This pathway is Carbon fixation in photosynthetic organisms - Sphingomonas aliaeris.
KEGG pathway sari00710
Class: Metabolism > Energy metabolism

Modules complete in this genome:
CAM (Crassulacean acid metabolism), dark (M00168)
CAM (Crassulacean acid metabolism), light (M00169)
